# Quorum sensing - Pseudomonas phytophila
KEGG pathway ppao02024
Organism: Pseudomonas phytophila (Prokaryotes > Bacteria > other Gammaproteobacteria > Pseudomonas)
Genes are placed on KEGG's reference pathway by orthology. The organism may not use every step.
Class: Cellular Processes > Cellular community - prokaryotes

Quorum sensing (QS) is a regulatory system that allows bacteria to share information about cell density and adjust gene expression accordingly. All QS bacteria produce and release chemical signal molecules called autoinducers (AIs) that increase in concentration as a function of cell density. The most commonly studied AIs belong to one of the following three categories: acylated homoserine lactones, also referred to as AI-1, used by Gram-negative bacteria; peptide signals, used by Gram-positive bacteria; and AI-2, used by both Gram-negative and Gram-positive bacteria. QS can be divided into at least 4 steps: production of AIs by the bacterial cell; release of AIs, either actively or passively, into the surrounding environment; recognition of AIs by specific receptors; and leading to changes in gene regulation once they exceed a threshold concentration. The processes controlled by QS include virulence, competence, conjugation, antibiotic production, motility, sporulation, and biofilm formation.

## Interactions and regulation (reference wiring, genes placed by orthology)
Key: -> activation, -| inhibition, => induced expression, =| repressed expression, --- binding, -+- dissociation, ..> indirect effect, -/- lost interaction, ... state change.
K3169_05105 [qseC] -> K3169_05110 [qseB]; K3169_12150 [kdpE] (phosphorylation)
crp/K3169_01270 [crp] => K3169_00415 [zur]

## Genes
hfq (K3169_03655): RNA chaperone Hfq [K03666]
trpE (K3169_27420): anthranilate synthase component I [K01657; EC 4.1.3.27]
K3169_27410: aminodeoxychorismate/anthranilate synthase component II [K01658; EC 4.1.3.27]
K3169_12265: 3-deoxy-7-phosphoheptulonate synthase [K01626; EC 2.5.1.54]
K3169_14245: 3-deoxy-7-phosphoheptulonate synthase [K01626; EC 2.5.1.54]
K3169_21930: 3-deoxy-7-phosphoheptulonate synthase class II [K01626; EC 2.5.1.54]
K3169_14380: PhzF family phenazine biosynthesis protein [K06998; EC 5.3.3.17]
K3169_05105: two-component sensor histidine kinase [K07645; EC 2.7.13.3]
K3169_05110: response regulator [K07666]
K3169_12150: response regulator [K07667]
K3169_02610: ABC transporter substrate-binding protein [K02055]
K3169_06725: extracellular solute-binding protein [K02055]
K3169_08875: ABC transporter substrate-binding protein [K02055]
K3169_17515: ABC transporter substrate-binding protein [K02055]
K3169_17580: ABC transporter substrate-binding protein [K02055]
K3169_17730: ABC transporter substrate-binding protein [K02055]
K3169_19155: ABC transporter substrate-binding protein [K02055]
K3169_27445: polyamine ABC transporter substrate-binding protein [K02055]
K3169_02615: ABC transporter permease [K02053]
K3169_02620: ABC transporter permease subunit [K02053]
K3169_08860: ABC transporter permease [K02053]
K3169_17525: ABC transporter permease [K02053]
K3169_17710: ABC transporter permease [K02053]
K3169_19165: ABC transporter permease [K02053]
K3169_27435: ABC transporter permease [K02053]
K3169_08865: ABC transporter permease subunit [K02054]
K3169_17520: ABC transporter permease [K02054]
K3169_17705: ABC transporter permease [K02054]
K3169_19160: ABC transporter permease [K02054]
K3169_27440: ABC transporter permease [K02054]
K3169_02625: ABC transporter ATP-binding protein [K02052]
K3169_08855: ABC transporter ATP-binding protein [K02052]
K3169_17535: ABC transporter ATP-binding protein [K02052]
K3169_17700: ABC transporter ATP-binding protein [K02052]
K3169_19170: ABC transporter ATP-binding protein [K02052]
K3169_27450: ABC transporter ATP-binding protein [K02052]
K3169_03820: branched-chain amino acid ABC transporter substrate-binding protein [K01999]
K3169_13035: ABC transporter substrate-binding protein [K01999]
K3169_23090: branched-chain amino acid ABC transporter substrate-binding protein [K01999]
K3169_03825: branched-chain amino acid ABC transporter permease LivH [K01997]
K3169_13030: branched-chain amino acid ABC transporter permease [K01997]
livH (K3169_23095): high-affinity branched-chain amino acid ABC transporter permease LivH [K01997]
livM (K3169_03830): high-affinity branched-chain amino acid ABC transporter permease LivM [K01998]
K3169_13025: ATP-binding cassette domain-containing protein [K01995, K01996, K01998]
K3169_23100: high-affinity branched-chain amino acid ABC transporter permease LivM [K01998]
K3169_03835: ATP-binding cassette domain-containing protein [K01995]
livG (K3169_23105): high-affinity branched-chain amino acid ABC transporter ATP-binding protein LivG [K01995]
K3169_03840: ABC transporter ATP-binding protein [K01996]
K3169_23110: ABC transporter ATP-binding protein [K01996]
fadD1 (K3169_23020): long-chain-fatty-acid--CoA ligase FadD1 [K01897; EC 6.2.1.3]
fadD2 (K3169_23025): long-chain-fatty-acid--CoA ligase FadD2 [K01897; EC 6.2.1.3]
K3169_01270: Crp/Fnr family transcriptional regulator [K10914]
crp (K3169_27390): cAMP-activated global transcriptional regulator CRP [K10914]
K3169_00415: transcriptional repressor [K09823]
ribA (K3169_26920): GTP cyclohydrolase II [K01497; EC 3.5.4.25]
ribD (K3169_26955): bifunctional diaminohydroxyphosphoribosylaminopyrimidine deaminase/5-amino-6-(5-phosphoribosylamino)uracil reductase RibD [K11752; EC 3.5.4.26, 1.1.1.193]
adeC (K3169_06125): AdeC/AdeK/OprM family multidrug efflux complex outer membrane factor [K18139]
K3169_10935: efflux transporter outer membrane subunit [K18139]
K3169_13705: efflux transporter outer membrane subunit [K18139]
K3169_23745: efflux transporter outer membrane subunit [K18139]
K3169_08700: ABC transporter substrate-binding protein [K02035]
K3169_12980: ABC transporter substrate-binding protein [K02035]
K3169_14850: ABC transporter substrate-binding protein [K02035]
K3169_16745: ABC transporter substrate-binding protein [K02035]
K3169_17255: ABC transporter substrate-binding protein [K02035]
K3169_17280: ABC transporter substrate-binding protein [K02035]
K3169_19450: ABC transporter substrate-binding protein [K02035]
K3169_20200: ABC transporter substrate-binding protein [K02035]
K3169_21775: ABC transporter substrate-binding protein [K02035]
K3169_26050: ABC transporter substrate-binding protein [K02035]
K3169_08695: ABC transporter permease [K02033]
K3169_12960: ABC transporter permease [K02033]
K3169_14845: ABC transporter permease [K02033]
K3169_14965: ABC transporter permease [K02033]
K3169_16740: ABC transporter permease [K02033]
K3169_17250: ABC transporter permease [K02033]
K3169_17285: ABC transporter permease [K02033]
K3169_19445: ABC transporter permease [K02033]
K3169_20205: ABC transporter permease [K02033]
K3169_21780: ABC transporter permease [K02033]
K3169_26055: ABC transporter permease [K02033]
K3169_08690: ABC transporter permease [K02034]
K3169_12965: ABC transporter permease [K02034]
K3169_14840: ABC transporter permease [K02034]
K3169_14960: ABC transporter permease [K02034]
K3169_16735: ABC transporter permease [K02034]
K3169_17245: ABC transporter permease [K02034]
K3169_17290: ABC transporter permease [K02034]
K3169_19440: ABC transporter permease [K02034]
K3169_20210: ABC transporter permease [K02034]
K3169_21785: ABC transporter permease [K02034]
K3169_26060: ABC transporter permease [K02034]
K3169_08710: ABC transporter ATP-binding protein [K02031]
K3169_12970: ABC transporter ATP-binding protein [K02031]
K3169_14835: ABC transporter ATP-binding protein [K02031, K02032]
K3169_16725: ABC transporter ATP-binding protein [K02031]
K3169_17240: ABC transporter ATP-binding protein [K02031, K02032]
K3169_17295: ABC transporter ATP-binding protein [K02031, K02032]
K3169_19435: ABC transporter ATP-binding protein [K02031, K02032]
K3169_20215: ABC transporter ATP-binding protein [K02031]
K3169_21790: ABC transporter ATP-binding protein [K02031]
K3169_26065: ABC transporter ATP-binding protein [K02031, K02032]
K3169_08705: ATP-binding cassette domain-containing protein [K02032]
K3169_12975: ABC transporter ATP-binding protein [K02032]
K3169_16730: ABC transporter ATP-binding protein [K02032]
K3169_20220: ATP-binding cassette domain-containing protein [K02032]
K3169_21795: ABC transporter ATP-binding protein [K02032]
yidC (K3169_29360): membrane protein insertase YidC [K03217]
secE (K3169_27270): preprotein translocase subunit SecE [K03073]
secG (K3169_25250): preprotein translocase subunit SecG [K03075]
secY (K3169_27105): preprotein translocase subunit SecY [K03076]
yajC (K3169_07330): preprotein translocase subunit YajC [K03210]
secA (K3169_05775): preprotein translocase subunit SecA [K03070; EC 7.4.2.8]
ftsY (K3169_01650): signal recognition particle-docking protein FtsY [K03110]
secB (K3169_02115): protein-export chaperone SecB [K03071]
ffh (K3169_07655): signal recognition particle protein [K03106; EC 3.6.5.4]

## Compounds on the reference map, across all species
Oxygen; Orthophosphate; Sulfate; Succinate semialdehyde; 4-Aminobutanoate; L-Noradrenaline; L-Adrenaline; L-Fucose; N-Butyryl-L-homoserine lactone; N-(3-Oxooctanoyl)homoserine lactone; N-Heptanoylhomoserine lactone; N-(3-Hydroxy-7-cis-tetradecenoyl)homoserine lactone; 2-Heptyl-3-hydroxy-quinolone; AI-2; 3',5'-Cyclic diGMP; CAI-1; N-Acyl-L-homoserine lactone; cis-11-Methyl-2-dodecenoic acid; 2-Heptyl-4(1H)-quinolone; N-(4-Coumaroyl)-L-homoserine lactone; (4S)-4-Hydroxy-5-phosphooxypentane-2,3-dione; N-(3-Hydroxybutanoyl)-L-homoserine lactone; N-Hexanoyl-L-homoserine lactone; N-(3-Oxohexanoyl)-L-homoserine lactone; N-Octanoyl-L-homoserine lactone; N-3-Hydroxyoctanoyl-L-homoserine lactone; N-3-Oxo-dodecanoyl-L-homoserine lactone; cis-2-Dodecenoic acid; AIP-1; CSP; CSP; Blp; SHP2; SHP3; cCF10; iCF10; cAD1; iAD1; ComX pheromone; PhrA pentapeptide; PhrC pentapeptide; PhrE pentapeptide; PhrF pentapeptide; PhrG pentapeptide; PhrH pentapeptide; PhrK pentapeptide; NprX peptide; PapR peptide; AIP-2; AIP-3; AIP-4; AgrD peptide; AgrD1 peptide; GBAP; R-THMF

## Related pathways
Phenazine biosynthesis; Flagellar assembly
